One subsystem of EMBL GEMs Nitrosomonas eutropha C91, a genome-scale metabolic model of Nitrosomonas eutropha C91: 6 reactions and 2 genes.
The model file names no subsystems; reactions are grouped by the subsystem or pathway that their identifiers have in BiGG, VMH, KEGG or MetaCyc, so a group may be only a fragment of its pathway.

reaction | equation | compartment | EC | gene rule | PMID
Fatty acid  CoA ligase  hexadecanoate | ATP + CoA + Hexadecanoate (n-C16:0) -> AMP + Palmitoyl-CoA (n-C16:0CoA) + Diphosphate | cytosol | 6.2.1.3 | WP_011633577.1 or WP_011633799.1 | -
Fatty acid  CoA ligase  hexadecenoate | ATP + CoA + Hexadecenoate (n-C16:1) -> AMP + Hexadecenoyl-CoA (n-C16:1CoA) + Diphosphate | cytosol | - | WP_011633577.1 | -
Fatty acid  CoA ligase  octadecanoate | ATP + CoA + Octadecanoate (n-C18:0) -> AMP + Diphosphate + Stearoyl-CoA (n-C18:0CoA) | cytosol | 6.2.1.3 | WP_011633577.1 | -
Fatty acid  CoA ligase  octadecenoate | ATP + CoA + Octadecenoate (n-C18:1) -> AMP + Octadecenoyl-CoA (n-C18:1CoA) + Diphosphate | cytosol | - | WP_011633577.1 | -
Fatty-acid--CoA ligase | ATP + CoA + Arachidic acid -> AMP + Diphosphate + Arachidyl coenzyme A | cytosol | - | WP_011633577.1 | -
Fatty-acid--CoA ligase (octanoate) | ATP + CoA + Octanoate (n-C8:0) -> AMP + Octanoyl-CoA (n-C8:0CoA) + Diphosphate | cytosol | 6.2.1.3 | WP_011633577.1 | -

Genes: WP_011633577.1, WP_011633799.1

Subsystem: Fatty acid activation